One subsystem of Path2Models BMID000000140508, a genome-scale metabolic model of Methylobacterium extorquens (strain ATCC 14718 / DSM 1338 / AM1): 20 reactions and 26 genes.
The model assigns no subsystems; reactions are grouped by the KEGG pathway of their KEGG reaction, so a group may be only a fragment of its pathway. Arrows are two-way because the pipeline did not curate directions.

1. N-Methylhistamine:oxygen oxidoreductase (deaminating) (copper-containing), EC 1.4.3.4
   H2O + N(tele)-methylhistaminium + dioxygen <=> NH4(+) + hydrogen peroxide + 1-methylimidazole-4-acetaldehyde  (intracellular)
   Genes: Mex_1p4817

2. R00270
   H(+) + H2O + 4-oxoglutaramate <=> H(+) + NH4(+) + 2-oxoglutarate  (intracellular)

3. 5-Amino-2-oxopentanoate:2-oxoglutarate aminotransferase, EC 2.6.1.9
   3-(imidazol-4-yl)-2-oxopropyl phosphate(2-) + L-glutamate <=> L-histidinol phosphate(1-) + 2-oxoglutarate  (intracellular)
   Genes: Mex_1p1486 or MetaCyc_GBY6_1426_MONOMER

4. L-Histidinol-phosphate phosphohydrolase, EC 3.1.3.15
   L-histidinol(1+) + phosphate <=> L-histidinol phosphate(1-) + H2O  (intracellular)
   Genes: MetaCyc_GBY6_3882_MONOMER

5. N-Formimino-L-glutamate iminohydrolase, EC 3.5.3.13
   H2O + N-formimidoyl-L-glutamate(1-) <=> N-formyl-L-glutamate(2-) + NH4(+)  (intracellular)
   Genes: MetaCyc_GBY6_3072_MONOMER

6. N-Formyl-L-glutamate amidohydrolase, EC 3.5.1.68
   formate + L-glutamate <=> N-formyl-L-glutamate(2-) + H2O  (intracellular)
   Genes: MetaCyc_GBY6_3324_MONOMER

7. L-histidine ammonia-lyase (urocanate-forming), EC 4.3.1.3
   NH4(+) + trans-urocanate <=> L-histidine zwitterion  (intracellular)

8. L-histidinal:NAD+ oxidoreductase, EC 1.1.1.23
   H2O + L-histidinal + NAD(+) <=> 2 H(+) + NADH(2-) + L-histidine zwitterion  (intracellular)
   Genes: Mex_1p1961 or MetaCyc_GBY6_1856_MONOMER

9. S-adenosyl-L-methionine:L-histidine N-methyltransferase, EC 2.1.1.-
   H(+) + S-adenosyl-L-homocysteine + N(pros)-methyl-L-histidine <=> L-histidine zwitterion + S-adenosyl-L-methionine  (intracellular)
   Genes: Mex_1p3674

10. Imidazole acetaldehyde:NAD+ oxidoreductase, EC 1.2.1.3
   2 H(+) + NADH(2-) + imidazole-4-acetate <=> imidazole-4-acetaldehyde + H2O + NAD(+)  (intracellular)
   Genes: Mex_1p3652 or MetaCyc_GBY6_3468_MONOMER

11. L-Histidinol:NAD+ oxidoreductase, EC 1.1.1.23
   H(+) + NADH(2-) + L-histidinal <=> L-histidinol(1+) + NAD(+)  (intracellular)
   Genes: Mex_1p1961 or MetaCyc_GBY6_1856_MONOMER

12. 1-(5-phospho-D-ribosyl)-ATP:diphosphate phospho-alpha-D-ribosyl-transferase, EC 2.4.2.17
   ATP + 5-phosphoribosyl diphosphate <=> diphosphate(3-) + 1-(5-phospho-D-ribosyl)-ATP  (intracellular)
   Genes: Mex_1p1389 or Mex_1p1390 or MetaCyc_GBY6_1329_MONOMER

13. Phosphoribosyl-ATP pyrophosphohydrolase, EC 3.6.1.31
   H(+) + diphosphate(3-) + 1-(5-phosphoribosyl)-5'-AMP <=> 1-(5-phospho-D-ribosyl)-ATP + H2O  (intracellular)
   Genes: Mex_1p2520 or MetaCyc_GBY6_2387_MONOMER

14. D-erythro-1-(Imidazol-4-yl)glycerol 3-phosphate hydro-lyase, EC 4.2.1.19
   3-(imidazol-4-yl)-2-oxopropyl phosphate(2-) + H2O <=> D-erythro-1-(imidazol-4-yl)glycerol 3-phosphate(2-)  (intracellular)
   Genes: Mex_1p2515 or MetaCyc_GBY6_2382_MONOMER

15. R04558, EC 2.4.2.-, 4.1.3.-
   H(+) + D-erythro-1-(imidazol-4-yl)glycerol 3-phosphate(2-) + 5-amino-1-(5-phospho-D-ribosyl)imidazole-4-carboxamide(2-) + L-glutamate <=> 5-[(5-phospho-1-deoxy-D-ribulos-1-ylimino)methylamino]-1-(5-phospho-D-ribosyl)imidazole-4-carboxamide + L-glutamine zwitterion  (intracellular)
   Genes: Mex_1p2519 or Mex_1p2517 or MetaCyc_GBY6_2386_MONOMER

16. N-(5'-Phospho-D-ribosylformimino)-5-amino-1- (5''-phospho-D-ribosyl)-4-imidazolecarboxamide ketol-isomerase, EC 5.3.1.16
   1-(5-phospho-D-ribosyl)-5-[(5-phospho-D-ribosylamino)methylideneamino]imidazole-4-carboxamide(4-) <=> 5-[(5-phospho-1-deoxy-D-ribulos-1-ylimino)methylamino]-1-(5-phospho-D-ribosyl)imidazole-4-carboxamide  (intracellular)
   Genes: Mex_1p1767 or Mex_1p2518 or MetaCyc_GBY6_2385_MONOMER

17. 1-(5-phospho-D-ribosyl)-AMP 1,6-hydrolase, EC 3.5.4.19
   1-(5-phospho-D-ribosyl)-5-[(5-phospho-D-ribosylamino)methylideneamino]imidazole-4-carboxamide(4-) <=> 1-(5-phosphoribosyl)-5'-AMP + H2O  (intracellular)
   Genes: Mex_1p2263 or MetaCyc_GBY6_2134_MONOMER

18. R04282
   H(+) + H2O + 4-Imidazolone-5-propanoate <=> H(+) + formyl-isoglutamine  (intracellular)

19. 4-imidazolone-5-propanoate amidohydrolase, EC 3.5.2.7
   H(+) + H2O + 4-Imidazolone-5-propanoate <=> H(+) + N-formimidoyl-L-glutamate(1-)  (intracellular)

20. 4,5-Dihydro-4-oxo-5-imidazolepropanoate hydro-lyase, EC 4.2.1.49
   H(+) + 4-Imidazolone-5-propanoate <=> H(+) + H2O + trans-urocanate  (intracellular)

Genes: Mex_1p3652, MetaCyc_GBY6_3468_MONOMER, Mex_1p4817, Mex_1p1389, Mex_1p1390, MetaCyc_GBY6_1329_MONOMER, Mex_1p1961, MetaCyc_GBY6_1856_MONOMER, Mex_1p1486, MetaCyc_GBY6_1426_MONOMER, Mex_1p2515, MetaCyc_GBY6_2382_MONOMER, Mex_1p1767, Mex_1p2518, MetaCyc_GBY6_2385_MONOMER, Mex_1p2263, MetaCyc_GBY6_2134_MONOMER, Mex_1p2520, MetaCyc_GBY6_2387_MONOMER, Mex_1p2519, Mex_1p2517, MetaCyc_GBY6_2386_MONOMER, Mex_1p3674, MetaCyc_GBY6_3324_MONOMER, MetaCyc_GBY6_3072_MONOMER, MetaCyc_GBY6_3882_MONOMER

Subsystem: Histidine metabolism